A KEGG organism pathway
Organism: Enterobacter adelaidei (Prokaryotes > Bacteria > Enterobacteria > Enterobacter)
Projected from a reference pathway through KEGG orthologs, so not all of it need apply to this organism.
Only part of this genome's gene assignments is listed here.

## Reaction sequence 1 (genes listed for only part of it)
1) L-Lysine => Cadaverine. L-Lysine <=> Cadaverine + CO2 (R00462, EC 4.1.1.18). Catalysed by lysine decarboxylase: AAHF05_04060, cadA (AAHF05_16830).
2) Cadaverine => 5-Aminopentanal. Cadaverine + 2-Oxoglutarate <=> 5-Aminopentanal + L-Glutamate (R12214, EC 2.6.1.82). Catalysed by putrescine aminotransferase: ygjG (AAHF05_19445).
3) 5-Aminopentanal => 5-Aminopentanoate. 5-Aminopentanal + NAD+ + H2O <=> 5-Aminopentanoate + NADH + H+ (R12215, EC 1.2.1.19). Catalysed by aminobutyraldehyde dehydrogenase: patD (AAHF05_11780).
4) 5-Aminopentanoate <=> 5-Oxopentanoate. Reaction R02274.
5) 5-Oxopentanoate <=> Glutarate. 5-Oxopentanoate + NAD+ + H2O <=> Glutarate + NADH + H+ (R02401, EC 1.2.1.20). Catalysed by succinate-semialdehyde dehydrogenase / glutarate-semialdehyde dehydrogenase: AAHF05_02775, AAHF05_20195.
6) Glutarate + 2-Oxoglutarate => (S)-2-Hydroxyglutarate + Succinate. Reaction R12216.
7) (S)-2-Hydroxyglutarate => 2-Oxoglutarate. Reaction R12217.

## Further reactions
  Crotonoyl-CoA => (S)-3-Hydroxybutanoyl-CoA. (S)-3-Hydroxybutanoyl-CoA <=> Crotonoyl-CoA + H2O (R03026, EC 4.2.1.17). Catalysed by enoyl-CoA hydratase: paaF (AAHF05_10355); 3-hydroxyacyl-CoA dehydrogenase / enoyl-CoA hydratase / 3-hydroxybutyryl-CoA epimerase: fadJ (AAHF05_15580); 3-hydroxyacyl-CoA dehydrogenase / enoyl-CoA hydratase / 3-hydroxybutyryl-CoA epimerase / enoyl-CoA isomerase: fadB (AAHF05_21340).
  (S)-3-Hydroxybutanoyl-CoA <=> Acetoacetyl-CoA. (S)-3-Hydroxybutanoyl-CoA + NAD+ <=> Acetoacetyl-CoA + NADH + H+ (R01975, EC 1.1.1.35). Catalysed by 3-hydroxyacyl-CoA dehydrogenase / enoyl-CoA hydratase / 3-hydroxybutyryl-CoA epimerase: fadJ; 3-hydroxyacyl-CoA dehydrogenase / enoyl-CoA hydratase / 3-hydroxybutyryl-CoA epimerase / enoyl-CoA isomerase: fadB.
  Acetoacetyl-CoA => Acetyl-CoA. 2 Acetyl-CoA <=> CoA + Acetoacetyl-CoA (R00238, EC 2.3.1.9). Catalysed by acetyl-CoA C-acetyltransferase: AAHF05_09270, AAHF05_18360.
  L-Lysine <=> D-Lysine (R00460, EC 5.1.1.10). Catalysed by amino-acid racemase: AAHF05_18335.
  Delta1-Piperideine-2-carboxylate => L-Pipecolate. L-Pipecolate + NADP+ <=> Delta1-Piperideine-2-carboxylate + NADPH + H+ (R02203, EC 1.5.1.21). Catalysed by delta1-piperideine-2-carboxylate reductase: AAHF05_02905.
  2-Oxoadipate => (R)-2-Hydroxyglutarate. 2-Oxoadipate + Oxygen <=> (R)-2-Hydroxyglutarate + CO2 (R13011, EC 1.13.11.93). Catalysed by 2-oxoadipate dioxygenase/decarboxylase: AAHF05_10765.
  [Dihydrolipoyllysine-residue succinyltransferase] S-glutaryldihydrolipoyllysine => Glutaryl-CoA. Glutaryl-CoA + Enzyme N6-(dihydrolipoyl)lysine <=> CoA + [Dihydrolipoyllysine-residue succinyltransferase] S-glutaryldihydrolipoyllysine (R02571, EC 2.3.1.61). Catalysed by 2-oxoglutarate dehydrogenase E2 component (dihydrolipoamide succinyltransferase): odhB (AAHF05_06165).
  Enzyme N6-(dihydrolipoyl)lysine => Enzyme N6-(lipoyl)lysine. Enzyme N6-(dihydrolipoyl)lysine + NAD+ <=> Enzyme N6-(lipoyl)lysine + NADH + H+ (R07618, EC 1.8.1.4). Catalysed by dihydrolipoyl dehydrogenase: lpdA (AAHF05_03710).
  4-Trimethylammoniobutanal => 4-Trimethylammoniobutanoate. 4-Trimethylammoniobutanal + NAD+ + H2O <=> 4-Trimethylammoniobutanoate + NADH + H+ (R03283, EC 1.2.1.3). Catalysed by aldehyde dehydrogenase (NAD+): AAHF05_02690.

This pathway is Lysine degradation - Enterobacter adelaidei.
KEGG pathway eax00310
Class: Metabolism > Amino acid metabolism
